One subsystem of AGORA2 Neisseria mucosa C102, a genome-scale metabolic model of Neisseria mucosa C102, version 2.01: 14 reactions and 24 genes.
Reactions are grouped by the subsystem they have in other AGORA2 strains.

1. 2-Hydroxybutyrate:NAD+ Oxidoreductase, EC 1.1.1.27
   2-Hydroxybutyrate + Nicotinamide adenine dinucleotide <=> 2-Oxobutanoate + proton + Nicotinamide adenine dinucleotide - reduced  (cytoplasm)
   Genes: HMPREF0604_RS02640

2. 2-Oxobutanoate formate lyase, EC 2.3.1.54
   2-Oxobutanoate + Coenzyme A => Formate + Propanoyl-CoA  (cytoplasm)
   Genes: HMPREF0604_RS02510

3. 2-Methylcitrate Synthase, EC 2.3.3.5
   Water + Oxaloacetate + Propanoyl-CoA => 2-methylcitrate(3-) + Coenzyme A + proton  (cytoplasm)
   Genes: WP_003746647.1 or HMPREF0604_RS03065

4. 2-methylcitrate dehydratase, EC 4.2.1.79
   2-methylcitrate(3-) => (Z)-but-2-ene-1,2,3-tricarboxylate + Water  (cytoplasm)
   Genes: HMPREF0604_RS03070

5. 2-Methylisocitrate Dehydratase, EC 4.2.1.99
   (Z)-but-2-ene-1,2,3-tricarboxylate + Water <=> (2S,3R)-3-hydroxybutane-1,2,3-tricarboxylate  (cytoplasm)
   Genes: HMPREF0604_RS00670

6. methylisocitrate lyase, EC 4.1.3.30
   (2S,3R)-3-hydroxybutane-1,2,3-tricarboxylate <=> Pyruvate + Succinate  (cytoplasm)
   Genes: HMPREF0604_RS03060 or WP_036493638.1

7. Malonyl CoA pyruvate carboxytransferase
   Malonyl-CoA + Pyruvate <=> Acetyl-CoA + Oxaloacetate  (cytoplasm)
   Genes: WP_003749217.1 or HMPREF0604_RS09580

8. S 2 Methyl 3 oxopropanoyl CoA pyruvate carboxyltransferase
   (S)-methylmalonyl-CoA(5-) + Pyruvate <=> Oxaloacetate + Propanoyl-CoA  (cytoplasm)
   Genes: HMPREF0604_RS09580 or WP_003749217.1

9. Phosphate acetyltransferase, EC 2.3.1.8
   hydrogenphosphate + Propanoyl-CoA => Coenzyme A + Propanoyl phosphate  (cytoplasm)
   Genes: WP_003745790.1 or HMPREF0604_RS00730

10. Propionate kinase, EC 2.7.2.1
   ADP + Propanoyl phosphate <=> ATP + Propionate  (cytoplasm)
   Genes: HMPREF0604_RS01495 or WP_003746653.1 or WP_003746066.1 or HMPREF0604_RS03080

11. Acetoacetyl Coenzyme A:Acetate Coa-Transferase, EC 6.2.1.16
   Acetoacetate + ATP + Coenzyme A => Acetoacetyl-CoA + AMP + Diphosphate  (cytoplasm)
   Genes: (HMPREF0604_RS01460 or HMPREF0604_RS01100 or WP_003745929.1 or WP_036493564.1) and unknown gene

12. ATP:branched-chain-fatty-acid 1-phosphotransferase
   ATP + proton + Isobutyrate, 2-Methylpropanoate <=> 2-Methylpropanoyl phosphate + ADP  (cytoplasm)
   Genes: WP_003745649.1

13. (S)-Methylmalonyl-CoA hydrolase
   Water + (S)-methylmalonyl-CoA(5-) <=> Methylmalonate + Coenzyme A + proton  (cytoplasm)
   Genes: HMPREF0604_RS02975

14. 3-Oxopropanoate:NADP+ oxidoreductase (decarboxylating, CoA-acetylating)
   Coenzyme A + 3-oxopropanoate + Nicotinamide adenine dinucleotide phosphate <=> proton + Malonyl-CoA + Nicotinamide adenine dinucleotide phosphate - reduced  (cytoplasm)
   Genes: WP_003747724.1 or HMPREF0604_RS05760

Subsystem: Propanoate metabolism